MapMan bin: RNA processing > pre-mRNA splicing > U12-type-intron-specific minor spliceosome > U11/U12 small nuclear ribonucleoprotein particle (snRNP) > RNA chaperone (U11/U12-31K)
Species: Eucalyptus grandis
Database: MapMan bin assignment (PLAZA 5.0)
Identifier: 16.2.4.2.3
Parent bin: RNA processing > pre-mRNA splicing > U12-type-intron-specific minor spliceosome > U11/U12 small nuclear ribonucleoprotein particle (snRNP)

Genes assigned to this bin (1):
- LOC104454247 (U11/U12 small nuclear ribonucleoprotein 31 kDa protein)
